Organism: Medicago truncatula
Source: MapMan bin assignment (PLAZA 5.0)

4-hydroxybenzoate (4):
Medtr2g105570 Medtr4g005750 Medtr4g128337 Medtr5g007640

Solanesyl diphosphate synthase activities (2):
Medtr2g072470, Medtr4g095055

Ubiquinone (6):
Medtr4g009880 Medtr2g060550 Medtr3g111660 Medtr7g051960 Medtr5g091910 Medtr7g073970

Plastoquinone (3):
Medtr1g054305, Medtr1g071110, Medtr1g076570

Accessory protein activities (5):
Medtr4g125000, Medtr7g095060, Medtr4g094998, Medtr4g094990, Medtr1g085610

MapMan bin: Coenzyme metabolism > prenylquinone biosynthesis
Identifier: 7.8
Parent bin: Coenzyme metabolism
Child terms with annotated genes: Coenzyme metabolism > prenylquinone biosynthesis > 4-hydroxybenzoate biosynthesis (4); Coenzyme metabolism > prenylquinone biosynthesis > solanesyl diphosphate synthase activities (2); Coenzyme metabolism > prenylquinone biosynthesis > ubiquinone biosynthesis (6); Coenzyme metabolism > prenylquinone biosynthesis > plastoquinone biosynthesis (3); Coenzyme metabolism > prenylquinone biosynthesis > accessory protein activities (5)
